NAD biosynthesis in Neotabrizicola shimadae N10

Genome GCF_019623905.1 (Alphaproteobacteria); 4 of 9 orthologous groups present.

- PncB, Nicotinate phosphoribosyltransferase (COG1488; EC 6.3.4.21): JO391_RS14485 (WP_220661161.1, 430 aa)
  5-phospho-alpha-D-ribose 1-diphosphate + nicotinate + ATP + H2O = nicotinate beta-D-ribonucleotide + ADP + phosphate + diphosphate
- NadD, Nicotinate mononucleotide adenylyltransferase (COG1057; EC 2.7.7.18): JO391_RS20055 (WP_259444924.1, 187 aa)
  nicotinate beta-D-ribonucleotide + ATP + H(+) = deamido-NAD(+) + diphosphate
- NadE, NAD+ synthase (COG0171; EC 6.3.1.5): JO391_RS01460 (WP_220662449.1, 551 aa)
  deamido-NAD(+) + NH4(+) + ATP = AMP + diphosphate + NAD(+) + H(+)
- PncC, Nicotinamide mononucleotide deamidase (COG1546; EC 3.5.1.42): JO391_RS07100 (WP_220663707.1, 154 aa)
  beta-nicotinamide D-ribonucleotide + H2O = nicotinate beta-D-ribonucleotide + NH4(+)
Not found in this genome: NadB (COG0029), NadA (COG0379), NadC (COG0157), NadR (COG1056), NadR3 (COG3172)
